Propanoate metabolism in unclassified Flavonifractor (metagenomic species pangenome msp_0958)
Subsystem of Gut microbiome atlas model msp_0958, a genome-scale metabolic model of unclassified Flavonifractor (metagenomic species pangenome msp_0958). It holds 4 reactions.
The model file names no subsystems; reactions are grouped by the subsystem or pathway that their identifiers have in BiGG, VMH, KEGG or MetaCyc, so a group may be only a fragment of its pathway.

reaction | equation | compartment | EC | gene rule | PMID
rxn00748: Glycerone-phosphate phospho-lyase | Glycerone-phosphate => Phosphate + H+ + 2-Oxopropanal | cytosol | 4.2.3.3 | - | -
rxn04794: Acetyl-CoA:formate C-acetyltransferase | CoA + 2-Oxobutyrate => Formate + Propionyl-CoA | cytosol | 2.3.1.54 | - | -
rxn00670: acetyl-CoA:phosphate acetyltransferase | Phosphate + H+ + Propionyl-CoA <=> CoA + Propionyl phosphate | cytosol | 2.3.1.8 | - | -
rxn00985: ATP:acetate phosphotransferase | ADP + Propionyl phosphate => ATP + H+ + Propionate | cytosol | 2.7.2.1, 2.7.2.15 | - | -